A KEGG organism pathway
Organism: Dyella telluris (Prokaryotes > Bacteria > other Gammaproteobacteria > Dyella)
The steps and any description are KEGG's general ones. This genome's genes are matched to them by orthology.

[Genes]
H8F01_07435: TolC family outer membrane protein [K12340]
H8F01_20060: TolC family outer membrane protein [K12340]
gspD (H8F01_11420): type II secretion system secretin GspD [K02453]
gspF (H8F01_11375): type II secretion system inner membrane protein GspF [K02455]
gspG (H8F01_11380): type II secretion system major pseudopilin GspG [K02456]
H8F01_11385: GspH/FimT family pseudopilin [K02457]
H8F01_11390: prepilin-type N-terminal cleavage/methylation domain-containing protein [K02458]
H8F01_11395: prepilin-type N-terminal cleavage/methylation domain-containing protein [K02459]
H8F01_11400: general secretion pathway protein GspK [K02460]
H8F01_11405: PilN domain-containing protein [K02461]
H8F01_11410: type II secretion system protein M [K02462]
H8F01_10680: type II/IV secretion system protein [K02454; EC 7.4.2.8]
gspE (H8F01_11370): type II secretion system ATPase GspE [K02454; EC 7.4.2.8]
secD (H8F01_15205): protein translocase subunit SecD [K03072]
secF (H8F01_15210): protein translocase subunit SecF [K03074]
secE (H8F01_04940): preprotein translocase subunit SecE [K03073]
secG (H8F01_18540): preprotein translocase subunit SecG [K03075]
secY (H8F01_04775): preprotein translocase subunit SecY [K03076]
yajC (H8F01_15200): preprotein translocase subunit YajC [K03210]
yidC (H8F01_09980): membrane protein insertase YidC [K03217]
secA (H8F01_13180): preprotein translocase subunit SecA [K03070; EC 7.4.2.8]
H8F01_20045: preprotein translocase subunit SecA [K03070; EC 7.4.2.8]
ftsY (H8F01_14420): signal recognition particle-docking protein FtsY [K03110]
secB (H8F01_11250): protein-export chaperone SecB [K03071]
ffh (H8F01_15900): signal recognition particle protein [K03106; EC 3.6.5.4]
tatA (H8F01_07975): Sec-independent protein translocase subunit TatA [K03116]
tatB (H8F01_07970): twin-arginine translocase subunit TatB [K03117]
tatC (H8F01_07965): twin-arginine translocase subunit TatC [K03118]

This pathway is Bacterial secretion system - Dyella telluris.
KEGG pathway dtl03070
Class: Environmental Information Processing > Membrane transport
